Protein modification > phosphorylation > TKL protein kinase superfamily > LRR-XIII protein kinase families > protein kinase (LRR-XIIIb)
Amborella trichopoda, MapMan bin assignment (PLAZA 5.0)

Identifier: 18.4.1.13.2
Parent bin: Protein modification > phosphorylation > TKL protein kinase superfamily > LRR-XIII protein kinase families

Genes assigned to this bin (2):
- ATR0598G026
- ATR0757G092
